7,8-dihydroneopterin triphosphate biosynthesis in Pseudomonas batumici

Class: Cofactor biosynthesis. Proteins placed by automatic annotation (unreviewed entries).

Sub-pathway: 7,8-dihydroneopterin triphosphate from GTP
Step 1 of 1: GTP cyclohydrolase I (EC 3.5.4.16). Genes: folE (UCMB321_0996, A0A0C2F2G7), folE2 (UCMB321_5485, A0A0C2I1E7), folE (UCMB321_1956, A0A0C2IHK3)
  GTP + H2O = 7,8-dihydroneopterin 3'-triphosphate + formate + H(+) [RHEA:17473]
